EMBL GEMs Oligella ureolytica DSM 18253: Transport, Outer Membrane
Organism: Oligella ureolytica DSM 18253
16 reactions and 2 genes.
The model file names no subsystems; reactions are grouped by the subsystem or pathway that their identifiers have in BiGG, VMH, KEGG or MetaCyc, so a group may be only a fragment of its pathway.

1. 4-hydroxybenzaldehyde transport via diffusion (extracellular to periplasm) (4HBALDtex)
   4-Hydroxybenzaldehyde [extracellular space] ⇌ 4-Hydroxybenzaldehyde [periplasm]
   Genes: WP_018575335.1

2. 4-Hydroxybenzoate transport (extracellular) (4HBZtex)
   4-Hydroxybenzoate [extracellular space] ⇌ 4-Hydroxybenzoate [periplasm]
   Genes: WP_018575335.1

3. Arsenate transporter (extracellular to periplasm) (ASO4tex)
   Arsenate [extracellular space] ⇌ Arsenate [periplasm]
   Genes: WP_018575335.1

4. Benzoate transport via diffusion (extracellular to periplasm) (BZtex)
   Benzoate [extracellular space] ⇌ Benzoate [periplasm]
   Genes: WP_018575335.1

5. Cromate transport via diffusion (extracellular to periplasm) (CRO4tex)
   Chromate [extracellular space] ⇌ Chromate [periplasm]
   Genes: WP_018575335.1

6. Ferrioxamine B fe transport via diffusion extracellular to periplasm (FEROXBFEtex)
   Ferrioxamine-B-fe [extracellular space] ⇌ Ferrioxamine-B-fe [periplasm]

7. Guanine transport via diffusion (extracellular to periplasm) (GUAtex)
   Guanine [extracellular space] ⇌ Guanine [periplasm]
   Genes: WP_018575335.1

8. 4-hydroxyphenylacetate transport via diffusion (extracellular to periplasm) (HPAtex)
   4-Hydroxyphenylacetate [extracellular space] ⇌ 4-Hydroxyphenylacetate [periplasm]
   Genes: WP_018575581.1

9. Isobutyrate transport via diffusion (extracellular to periplasm) (IBTtex)
   Isobutyrate [extracellular space] ⇌ Isobutyrate [periplasm]
   Genes: WP_018575335.1

10. KDO(2)-lipid IV A transport via vector (periplasm to extracellular) (K2L4Atex)
   KDO(2)-lipid IV(A) [periplasm] → KDO(2)-lipid IV(A) [extracellular space]

11. Oxalate:Formate antiporter (extracellular to periplasm) (OXFOtex)
   Oxalate [extracellular space] ⇌ Oxalate [periplasm]
   Genes: WP_018575335.1

12. Protoheme transport irreversible out via diffusion (periplasm to extracellular) (PHEMEtiex)
   Protoheme [periplasm] → Protoheme [extracellular space]

13. Propanol transport via diffusion (extracellular to periplasm) (PPOHtex)
   1-Propanol [extracellular space] ⇌ 1-Propanol [periplasm]
   Genes: WP_018575335.1

14. Toluene  outer membrane porin transport (TOLtex)
   Toluene [extracellular space] ⇌ Toluene [periplasm]
   Genes: WP_018575335.1

15. Vanillin transport via diffusion  extracellular to periplasm (VANLNtex)
   Vanillin [extracellular space] ⇌ Vanillin [periplasm]

16. Vanillate transport via diffusion  extracellular to periplasm (VANLTtex)
   Vanillate [extracellular space] ⇌ Vanillate [periplasm]

Genes: WP_018575335.1, WP_018575581.1